Phytic acid biosynthesis

Organism: Asparagus officinalis
Source: Plant Reactome R-AOF-9640027; GO: myo-inositol hexakisphosphate biosynthetic process (GO:0010264)

Inferred computationally, by protein orthology, from the curated rice pathway; names of forms and residue numbers follow that pathway's proteins.

Part of: Secondary metabolism
Child pathways:
- Phytic acid biosynthesis (lipid-independent)

Members (sub-pathways included) (5): LOC109825073, LOC109833936, LOC109834328, LOC109834403, LOC109842794